A KEGG organism pathway
Organism: Microbacterium plantarum (Prokaryotes > Bacteria > Actinomycetota > Microbacterium)
Genes are placed on KEGG's reference pathway by orthology. The organism may not use every step.

Reaction sequence 1 (genes listed for only part of it):
Step 1: D-Glucose 1-phosphate => UDP-glucose. UTP + D-Glucose 1-phosphate <=> Diphosphate + UDP-glucose (R00289, EC 2.7.7.9). Catalysed by UTP--glucose-1-phosphate uridylyltransferase: galU (VC184_09640).
Step 2: UDP-glucose => Amylose. UDP-glucose + Amylose <=> UDP + Amylose (R00292, EC 2.4.1.11). Catalysed by glycogen synthase: VC184_02895.
Step 3: From the substrate of step 1: D-Glucose 1-phosphate => ADP-glucose. ATP + D-Glucose 1-phosphate <=> Diphosphate + ADP-glucose (R00948, EC 2.7.7.27). Catalysed by glucose-1-phosphate adenylyltransferase: glgC (VC184_05810).
Step 4: ADP-glucose => Amylose. Reaction R02421. No gene is listed for this step.
Step 5: Amylose <=> Starch (R02110, EC 2.4.1.18). Catalysed by 1,4-alpha-glucan branching enzyme: glgB (VC184_07190).

Reaction sequence 2 (genes listed for only part of it):
Step 1: D-Glucose 1-phosphate => ADP-glucose. Reaction R00948 (glgC), as in step 3 of reaction sequence 1.
Step 2: ADP-glucose => Amylose. Reaction R02421. No gene is listed for this step.
Step 3: Amylose => Starch. Reaction R02110 (glgB), as in step 5 of reaction sequence 1.
Step 4: Starch => Maltodextrin. Starch + n H2O <=> (n+1) Maltodextrin (R11261, EC 3.2.1.68). Catalysed by isoamylase: glgX (VC184_07200), glgX (VC184_14265).
Step 5: Maltodextrin <=> 1-alpha-D-[(1->4)-alpha-D-Glucosyl](n-1)-alpha-D-glucopyranoside (R01824, EC 5.4.99.15). Catalysed by (1->4)-alpha-D-glucan 1-alpha-D-glucosylmutase: treY (VC184_14260).
Step 6: 1-alpha-D-[(1->4)-alpha-D-Glucosyl](n-1)-alpha-D-glucopyranoside => alpha,alpha-Trehalose. 1-alpha-D-[(1->4)-alpha-D-Glucosyl](n-1)-alpha-D-glucopyranoside + H2O <=> alpha,alpha-Trehalose + Maltodextrin (R11256, EC 3.2.1.141). Catalysed by maltooligosyltrehalose trehalohydrolase: treZ (VC184_14255).

Reaction sequence 3:
Step 1: Starch => D-Glucose 1-phosphate. Starch + Orthophosphate <=> Amylose + D-Glucose 1-phosphate (R02111, EC 2.4.1.1). Catalysed by glycogen phosphorylase: VC184_10240; 4-alpha-glucanotransferase: malQ (VC184_16245).
Step 2: D-Glucose 1-phosphate <=> D-Glucose 6-phosphate (R08639, EC 5.4.2.2). Catalysed by phosphoglucomutase: pgm (VC184_02755).

Further reactions:
- D-Glucose => D-Glucose 6-phosphate. ATP + D-Glucose <=> ADP + D-Glucose 6-phosphate (R00299, EC 2.7.1.2). Catalysed by glucokinase: VC184_05325, VC184_14600.
- alpha,alpha-Trehalose => D-Glucose + beta-D-Glucose 1-phosphate. alpha,alpha-Trehalose + Orthophosphate <=> D-Glucose + beta-D-Glucose 1-phosphate (R02727, EC 2.4.1.64). Catalysed by alpha,alpha-trehalose phosphorylase: VC184_04535.
- D-Glucose 6-phosphate <=> D-Fructose 6-phosphate (R00771, EC 5.3.1.9). Catalysed by glucose-6-phosphate isomerase: pgi (VC184_03255), VC184_05685.
- UDP-glucose + D-Glucose 6-phosphate => alpha,alpha'-Trehalose 6-phosphate. UDP-glucose + alpha-D-Glucose 6-phosphate <=> UDP + alpha,alpha'-Trehalose 6-phosphate (R02737, EC 2.4.1.15). Catalysed by trehalose 6-phosphate synthase: VC184_06725.
- alpha,alpha'-Trehalose 6-phosphate => alpha,alpha-Trehalose. alpha,alpha'-Trehalose 6-phosphate + H2O <=> alpha,alpha-Trehalose + Orthophosphate (R02778, EC 3.1.3.12). Catalysed by trehalose 6-phosphate phosphatase: otsB (VC184_06730).
- D-Glucose 1-phosphate + ADP-glucose => alpha-Maltose 1-phosphate. ADP-glucose + D-Glucose 1-phosphate <=> ADP + alpha-Maltose 1-phosphate (R11530, EC 2.4.1.342). Catalysed by alpha-maltose-1-phosphate synthase: glgA (VC184_05815).
- alpha-Maltose 1-phosphate => Amylose. alpha-Maltose 1-phosphate + Amylose(n) <=> Orthophosphate + Amylose(n+2) (R09994, EC 2.4.99.16). Catalysed by starch synthase (maltosyl-transferring): VC184_07195.
- Cellobiose => D-Glucose. Cellobiose + H2O <=> 2 D-Glucose (R00306, EC 3.2.1.21). Catalysed by beta-glucosidase: VC184_04600; beta-glucosidase: VC184_00865.
- Cellobiose => 6-Phospho-beta-D-glucosyl-(1,4)-D-glucose. Protein N(pi)-phospho-L-histidine + Cellobiose <=> Protein histidine + 6-Phospho-beta-D-glucosyl-(1,4)-D-glucose (R11172, EC 2.7.1.205). Catalysed by cellobiose PTS system EIIB component: VC184_12295.
- 6-Phospho-beta-D-glucosyl-(1,4)-D-glucose => D-Glucose 6-phosphate + D-Glucose. 6-Phospho-beta-D-glucosyl-(1,4)-D-glucose + H2O <=> D-Glucose + D-Glucose 6-phosphate (R00839, EC 3.2.1.86). Catalysed by 6-phospho-beta-glucosidase: VC184_02170, VC184_02920.
- Cellulose => Cellodextrin. Cellulose + H2O <=> Cellulose + Cellodextrin (R11307, EC 3.2.1.4). Catalysed by endoglucanase: VC184_00425, VC184_13780.
- Cellodextrin => Cellobiose + D-Glucose. Cellodextrin + (n-2) H2O <=> (n-2) D-Glucose + Cellobiose (R02887, EC 3.2.1.21). Catalysed by beta-glucosidase: VC184_04600; beta-glucosidase: VC184_00865.
- Cellodextrin <=> Cellobiose (R11308, EC 3.2.1.4). Catalysed by endoglucanase: VC184_00425, VC184_13780.
- Starch <=> Dextrin + Maltose (R02112, EC 3.2.1.133). Catalysed by cyclomaltodextrinase / maltogenic alpha-amylase / neopullulanase: VC184_10005.
- Maltose => D-Glucose. Maltose + H2O <=> 2 D-Glucose (R00028, EC 3.2.1.20). Catalysed by alpha-glucosidase: VC184_00825, VC184_15985.
- Maltose => D-Glucose + Amylose. Amylose + n D-Glucose <=> n Maltose (R05196, EC 2.4.1.25). Catalysed by 4-alpha-glucanotransferase: malQ.
- Maltose => alpha-Maltose 1-phosphate. ATP + Maltose <=> ADP + alpha-Maltose 1-phosphate (R09945, EC 2.7.1.175). Catalysed by maltokinase: VC184_14455.
- Cyclomaltodextrin => Maltodextrin. Cyclomaltodextrin + H2O <=> Maltodextrin (R03122, EC 3.2.1.54). Catalysed by cyclomaltodextrinase / maltogenic alpha-amylase / neopullulanase: VC184_10005.
- Maltodextrin => Maltose. Maltodextrin + H2O <=> Maltose (R11262, EC 3.2.1.133). Catalysed by cyclomaltodextrinase / maltogenic alpha-amylase / neopullulanase: VC184_10005.
- Sucrose => D-Glucose + D-Fructose. Sucrose + H2O <=> D-Fructose + D-Glucose (R00801, EC 3.2.1.20). Catalysed by alpha-glucosidase: VC184_00825, VC184_15985.
- D-Fructose => D-Fructose 6-phosphate. ATP + D-Fructose <=> ADP + D-Fructose 6-phosphate (R00760, EC 2.7.1.4). Catalysed by fructokinase: VC184_13830.
- Sucrose => Sucrose 6-phosphate. Sucrose + Protein N(pi)-phospho-L-histidine <=> Sucrose 6-phosphate + Protein histidine (R00811, EC 2.7.1.211). Catalysed by sucrose PTS system EIIBCA or EIIBC component: VC184_15380.
- Sucrose => D-Fructose + Amylose. Sucrose + Amylose <=> D-Fructose + Amylose (R01823, EC 2.4.1.4). Catalysed by amylosucrase: VC184_07945.
- beta-D-Glucoside => D-Glucose. beta-D-Glucoside + H2O <=> D-Glucose + ROH (R03527, EC 3.2.1.21). Catalysed by beta-glucosidase: VC184_04600; beta-glucosidase: VC184_00865.

Compounds on the reference map, across all species:
UDP-glucose; D-Glucose; D-Fructose 6-phosphate; Sucrose; D-Glucose 6-phosphate; D-Fructose; D-Glucose 1-phosphate; Cellobiose; Maltose; Isomaltose; Starch; Dextran; GDP-glucose; ADP-glucose; CDP-glucose; beta-D-Glucose 1-phosphate; alpha,alpha'-Trehalose 6-phosphate; Amylose; Dextrin; Cellulose; beta-D-Glucoside; 1,3-beta-D-Glucan; Cyclomaltodextrin; alpha,alpha-Trehalose; alpha-D-Glucose 1,6-bisphosphate; Levanbiose; Cellodextrin; Maltodextrin; Sucrose 6'-phosphate; Maltose 6'-phosphate; (2,1-beta-D-Fructosyl)n; 6-Phospho-beta-D-glucosyl-(1,4)-D-glucose; 3-Ketosucrose; Levan; 1-alpha-D-[(1->4)-alpha-D-Glucosyl](n-1)-alpha-D-glucopyranoside; Sucrose 6-phosphate; alpha-Maltose 1-phosphate

Name of this pathway: Starch and sucrose metabolism - Microbacterium plantarum
KEGG pathway mpln00500
Class: Metabolism > Carbohydrate metabolism

Modules complete in this genome:
- Glycogen biosynthesis, glucose-1P => glycogen/starch (M00854)

Related pathways:
- Glycolysis / Gluconeogenesis; Mycolic acid biosynthesis; Amino sugar and nucleotide sugar metabolism
